Organism: Falsibacillus albus. Proteins placed by automatic annotation (unreviewed entries).

Sub-pathway: heme O from protoheme
Step 1 of 1: heme o synthase (EC 2.5.1.141). Genes: ctaB (D9X91_09655, A0A3L7K589)
  heme b + (2E,6E)-farnesyl diphosphate + H2O = Fe(II)-heme o + diphosphate [RHEA:28070]

Pathway: heme O biosynthesis (porphyrin-containing compound metabolism) in Falsibacillus albus.
